# DNA damage response > nucleotide excision repair (NER) > transcription-coupled nucleotide excision repair (TC-NER) > deubiquitinase (UBP12-13)

Organism: Triticum dicoccoides
Source: MapMan bin assignment (PLAZA 5.0)

Genes assigned to this bin (8):
- LOC119269154 (ubiquitin carboxyl-terminal hydrolase 13-like)
- LOC119277140 (ubiquitin carboxyl-terminal hydrolase 13-like)
- TRIDC2AG034050
- TRIDC2BG039010
- TRIDC4AG025240
- TRIDC4BG028570
- TRIDC5AG016510
- TRIDC5BG019640

Identifier: 14.6.2.3
Parent bin: DNA damage response > nucleotide excision repair (NER) > transcription-coupled nucleotide excision repair (TC-NER)
